Isoleucine, leucine, valine biosynthesis in Candidatus Steffania adelgidicola

Genome GCF_020541225.1 (Gammaproteobacteria); 9 of 11 orthologous groups present.

- IlvB, Acetolactate synthase large subunit (COG0028; EC 2.2.1.6): GFK82_RS03120 (WP_226811294.1, 548 aa)
  2 pyruvate + H(+) = (2S)-2-acetolactate + CO2
- IlvC, Ketol-acid reductoisomerase (COG0059; EC 1.1.1.86): GFK82_RS00405 (WP_226810979.1, 492 aa)
  (1) (2R)-2,3-dihydroxy-3-methylbutanoate + NADP(+) = (2S)-2-acetolactate + NADPH + H(+). (2) (2R,3R)-2,3-dihydroxy-3-methylpentanoate + NADP(+) = (S)-2-ethyl-2-hydroxy-3-oxobutanoate + NADPH + H(+)
- IlvD, Dihydroxyacid dehydratase (COG0129; EC 4.2.1.9): GFK82_RS03135 (WP_226810560.1, 616 aa)
  (2R)-2,3-dihydroxy-3-methylbutanoate = 3-methyl-2-oxobutanoate + H2O
- LeuA, Isopropylmalate synthase (COG0119; EC 2.3.3.13): GFK82_RS03575 (WP_226810793.1, 527 aa)
  3-methyl-2-oxobutanoate + acetyl-CoA + H2O = (2S)-2-isopropylmalate + CoA + H(+)
- LeuC, 3-isopropylmalate dehydratase large subunit (COG0065; EC 4.2.1.33): GFK82_RS03565 (WP_226810778.1, 472 aa)
  (2R,3S)-3-isopropylmalate = (2S)-2-isopropylmalate
- LeuD, 3-isopropylmalate dehydratase small subunit (COG0066; EC 4.2.1.33): GFK82_RS03560 (WP_226810776.1, 200 aa)
  (2R,3S)-3-isopropylmalate = (2S)-2-isopropylmalate
- IlvE, Branched-chain amino acid aminotransferase (COG0115; EC 2.6.1.42): GFK82_RS03130 (WP_226810555.1, 310 aa)
  L-leucine + 2-oxoglutarate = 4-methyl-2-oxopentanoate + L-glutamate
- AspB, Alanine aminotransferase (COG0436; EC 2.6.1.2): GFK82_RS03635 (WP_226810830.1, 406 aa)
  L-alanine + 2-oxoglutarate = pyruvate + L-glutamate
- TyrB, Aromatic amino acid transferase (COG1448; EC 2.6.1.57): GFK82_RS00135 (WP_226811310.1, 407 aa)
  an aromatic L-alpha-amino acid + 2-oxoglutarate = an aromatic oxo-acid + L-glutamate
Not found in this genome: IlvA (COG1171), IlvH (COG0440)
